Organism: Quercus lobata
Source: MapMan bin assignment (PLAZA 5.0)

Subgroup 1 (2):
NET1D, QL06p001382

Subgroup 2 (2):
- LOC115994644 (kinase-interacting protein 1-like)
- QL09p017840

Subgroup 3 (1):
- LOC115972580 (protein NETWORKED 3A-like)

Subgroup 4 (2):
LOC115957373 LOC115984426

MapMan bin: Cytoskeleton organisation > microfilament network > actin-membrane compartment interaction > NET-type actin-membrane nexus protein families
Identifier: 20.2.5.1
Parent bin: Cytoskeleton organisation > microfilament network > actin-membrane compartment interaction
Child terms with annotated genes: Cytoskeleton organisation > microfilament network > actin-membrane compartment interaction > NET-type actin-membrane nexus protein families > actin-binding protein (NET1) (2); Cytoskeleton organisation > microfilament network > actin-membrane compartment interaction > NET-type actin-membrane nexus protein families > actin-binding protein (NET2) (2); Cytoskeleton organisation > microfilament network > actin-membrane compartment interaction > NET-type actin-membrane nexus protein families > actin-binding protein (NET3) (1); Cytoskeleton organisation > microfilament network > actin-membrane compartment interaction > NET-type actin-membrane nexus protein families > actin-binding protein (NET4) (2)
